A KEGG organism pathway
Organism: Pseudomonas luteola (Prokaryotes > Bacteria > other Gammaproteobacteria > Pseudomonas)
The steps and any description are KEGG's general ones. This genome's genes are matched to them by orthology.

[Reaction sequence 1]
Step 1: Sulfate <=> Adenylyl sulfate. ATP + Sulfate <=> Diphosphate + Adenylyl sulfate (R00529, EC 2.7.7.4). Catalysed by bifunctional enzyme CysN/CysC: cysN (FOB45_20480); sulfate adenylyltransferase subunit 2: cysD (FOB45_20485).
Step 2: Adenylyl sulfate => 3'-Phosphoadenylyl sulfate. ATP + Adenylyl sulfate <=> ADP + 3'-Phosphoadenylyl sulfate (R00509, EC 2.7.1.25). Catalysed by adenylylsulfate kinase: cysC (FOB45_23800), cysC (FOB45_24555); bifunctional enzyme CysN/CysC: cysN.
Step 3: 3'-Phosphoadenylyl sulfate => Sulfite. Thioredoxin + 3'-Phosphoadenylyl sulfate <=> Thioredoxin disulfide + Sulfite + Adenosine 3',5'-bisphosphate (R02021, EC 1.8.4.8). Catalysed by phosphoadenosine phosphosulfate reductase: FOB45_18065.
Step 4: Sulfite <=> Hydrogen sulfide. Hydrogen sulfide + 3 NADP+ + 3 H2O <=> Sulfite + 3 NADPH + 3 H+ (R00858, EC 1.8.1.2). Catalysed by sulfite reductase (NADPH) flavoprotein alpha-component: FOB45_20840; sulfite reductase (NADPH) hemoprotein beta-component: FOB45_12780.

[Reaction sequence 2]
Step 1: L-Serine => O-Acetyl-L-serine. L-Serine + Acetyl-CoA <=> O-Acetyl-L-serine + CoA (R00586, EC 2.3.1.30). Catalysed by serine O-acetyltransferase: cysE (FOB45_24400), FOB45_09670.
Step 2: O-Acetyl-L-serine + Hydrogen sulfide => L-Cysteine. O-Acetyl-L-serine + Hydrogen sulfide <=> L-Cysteine + Acetate (R00897, EC 2.5.1.47). Catalysed by cysteine synthase: cysK (FOB45_13130).

[Further reactions]
  3-(Methylthio)propanoyl-CoA => 3-(Methylthio)acryloyl-CoA. 3-(Methylthio)propanoyl-CoA + Acceptor <=> 3-(Methylthio)acryloyl-CoA + Reduced acceptor (R11130, EC 1.3.99.41). Catalysed by 3-(methylsulfanyl)propanoyl-CoA dehydrogenase: FOB45_27050, FOB45_26920.
  3'-Phosphoadenylyl sulfate => Adenylyl sulfate. 3'-Phosphoadenylyl sulfate + H2O <=> Adenylyl sulfate + Orthophosphate (R00508, EC 3.1.3.7). Catalysed by 3'(2'), 5'-bisphosphate nucleotidase: cysQ (FOB45_25820).
  O-Succinyl-L-homoserine + Hydrogen sulfide => Succinate + L-Homocysteine. O-Succinyl-L-homoserine + Hydrogen sulfide <=> L-Homocysteine + Succinate (R01288, EC 2.5.1.-). Catalysed by O-succinylhomoserine sulfhydrylase: FOB45_12335.
  Hydrogen sulfide => Polysulfide. n Hydrogen sulfide + n Quinone <=> Polysulfide + n Hydroquinone (R10152, EC 1.8.5.4). Catalysed by sulfide:quinone oxidoreductase: FOB45_04730.
  Thiosulfate => Sulfite. Thiosulfate + Cyanide ion <=> Sulfite + Thiocyanate (R01931, EC 2.8.1.1). Catalysed by thiosulfate/3-mercaptopyruvate sulfurtransferase: FOB45_22445, sseA (FOB45_09665); thiosulfate sulfurtransferase: glpE (FOB45_07130).
  Thiosulfate <=> Hydrogen sulfide + Sulfite. Thiosulfate + Menaquinol <=> Sulfite + Hydrogen sulfide + Menaquinone (R10149, EC 1.8.5.5). Catalysed by thiosulfate reductase / polysulfide reductase chain A: FOB45_15630.
  Tetrathionate => Thiosulfate. Tetrathionate + 2 e- <=> 2 Thiosulfate (R10150). Catalysed by tetrathionate reductase subunit B: FOB45_15625.
  L-Homoserine => O-Succinyl-L-homoserine. Succinyl-CoA + L-Homoserine <=> CoA + O-Succinyl-L-homoserine (R01777, EC 2.3.1.46). Catalysed by homoserine O-acetyltransferase/O-succinyltransferase: FOB45_09930.
  Alkanesulfonate => Sulfite. Alkanesulfonate + Reduced FMN + Oxygen <=> Aldehyde + FMN + Sulfite + H2O (R07210, EC 1.14.14.5). Catalysed by FMN reductase: ssuE (FOB45_07875); alkanesulfonate monooxygenase: ssuD (FOB45_07890).
  Methanesulfonic acid => Sulfite. Methanesulfonic acid + Reduced FMN + Oxygen <=> FMN + Sulfite + H2O + Formaldehyde (R10206, EC 1.14.14.34, 1.14.14.5). Catalysed by FMN reductase: ssuE; alkanesulfonate monooxygenase: ssuD.

[Other genes on the map]
  FOB45_12885: sulfate ABC transporter substrate-binding protein [K02048]
  FOB45_08615: sulfate ABC transporter substrate-binding protein [K23163]
  cysT (FOB45_08610): sulfate ABC transporter permease subunit CysT [K02046]
  cysW (FOB45_08605): sulfate ABC transporter permease subunit CysW [K02047]
  FOB45_08600: sulfate ABC transporter ATP-binding protein [K02045; EC 7.3.2.3]
  FOB45_07880: sulfonate ABC transporter substrate-binding protein [K15553]
  FOB45_07885: aliphatic sulfonate ABC transporter substrate-binding protein [K15553]
  ssuC (FOB45_07895): aliphatic sulfonate ABC transporter permease SsuC [K15554]
  ssuB (FOB45_07900): aliphatic sulfonates ABC transporter ATP-binding protein [K15555; EC 7.6.2.14]

Name of this pathway: Sulfur metabolism - Pseudomonas luteola
KEGG pathway plul00920
Class: Metabolism > Energy metabolism

[Modules complete in this genome]
  Cysteine biosynthesis, serine => cysteine (M00021)
  Assimilatory sulfate reduction, sulfate => H2S (M00176)
